Sucrose metabolism in Paenibacillus validus

Class: Glycan biosynthesis. Proteins placed by automatic annotation (unreviewed entries).

Other members. Genes: GNP93_01890 (A0A7X2Z6T5)
